Organism: Prasinoderma coloniale
Source: MapMan bin assignment (PLAZA 5.0)

Genes assigned to this bin (1):
- PRCOL_00003706

MapMan bin: Cellular respiration > tricarboxylic acid cycle > succinate dehydrogenase complex > assembly > flavinylation factor (SDHAF2)
Identifier: 2.3.6.2.1
Parent bin: Cellular respiration > tricarboxylic acid cycle > succinate dehydrogenase complex > assembly
